Organism: Pteruthius melanotis. Proteins placed by automatic annotation (unreviewed entries).

Sub-pathway: hypotaurine from L-cysteine
Step 1 of 2: cysteine dioxygenase (EC 1.13.11.20). Genes: Cdo1 (PTEMEL_R02625, A0A852MUP8)
  L-cysteine + O2 = 3-sulfino-L-alanine + H(+) [RHEA:20441]

Pathway: taurine biosynthesis (organosulfur biosynthesis) in Pteruthius melanotis.
